One subsystem of Minicystis-rosea (paromita98/RECONSTRUCTION-OF-GENOME-SCALE-METABOLIC-MODEL), a genome-scale metabolic model of Minicystis rosea: 8 reactions and 6 genes.

1. 4-Coumarate:CoA ligase (AMP-forming), EC 6.2.1.12
   ATP + CoA + 4-Coumarate -> H+ + AMP + PPi + 4-Coumaroyl-CoA  (cytosol)
   Genes: NZ_CP016211_1_5548395_5550164
   KEGG R01616; MetaNetX MNXR94998

2. Caffeate:CoA ligase (AMP-forming), EC 6.2.1.12
   ATP + CoA + Caffeate -> H+ + AMP + PPi + Caffeoyl-CoA  (cytosol)
   Genes: NZ_CP016211_1_5548395_5550164
   KEGG R01943; MetaNetX MNXR96446

3. S-Adenosyl-L-methionine:caffeoyl-CoA 3-O-methyltransferase, EC 2.1.1.104
   S-Adenosyl-L-methionine + Caffeoyl-CoA <-> H+ + S-Adenosyl-homocysteine + Feruloyl-CoA  (cytosol)
   Genes: NZ_CP016211_1_8701292_8700666
   KEGG R01942; MetaNetX MNXR107243

4. S-adenosyl-L-methionine:caffeoyl-CoA 3-O-methyltransferase, EC 2.1.1.104
   S-Adenosyl-L-methionine + 5-Hydroxyferuloyl-CoA <-> 2 H+ + S-Adenosyl-homocysteine + Sinapoyl-CoA  (cytosol)
   Genes: NZ_CP016211_1_8701292_8700666
   KEGG R06578; MetaNetX MNXR110365

5. Ferulate:CoA ligase (AMP-forming), EC 6.2.1.12
   ATP + CoA + Ferulate -> H+ + AMP + PPi + Feruloyl-CoA  (cytosol)
   Genes: NZ_CP016211_1_13304001_13305551 or NZ_CP016211_1_4373717_4372296 or NZ_CP016211_1_5282136_5280625 or NZ_CP016211_1_5548395_5550164 or NZ_CP016211_1_8035431_8036960
   KEGG R02194; MetaNetX MNXR99582

6. Sinapate:CoA ligase (AMP-forming), EC 6.2.1.12
   ATP + CoA + Sinapate -> H+ + AMP + PPi + Sinapoyl-CoA  (cytosol)
   Genes: NZ_CP016211_1_5548395_5550164
   KEGG R02221; MetaNetX MNXR107386

7. trans-Cinnamate:CoA ligase (AMP-forming), EC 6.2.1.12
   ATP + CoA + (E)-Cinnamate -> H+ + AMP + PPi + Cinnamoyl-CoA  (cytosol)
   Genes: NZ_CP016211_1_5548395_5550164
   KEGG R02255; MetaNetX MNXR107411

8. 4-coumarate:CoA ligase (AMP-forming), EC 6.2.1.12
   ATP + CoA + 5-Hydroxyferulate -> AMP + PPi + 5-Hydroxyferuloyl-CoA  (cytosol)
   Genes: NZ_CP016211_1_5548395_5550164
   KEGG R06583; MetaNetX MNXR110369

Subsystem: curcuminoid biosynthesis